Organism: Mus musculus (translated from human by orthology)
Evidence: text mining, prediction, high-throughput screens or automatic expansion of pathway diagrams; not curated as such by hand

Text-mined or predicted regulation:
1. Transcription factors without a cited paper, each regulates transcription of [this gene product]: Bach1 [PAZAR, ReMap, DoRothEA confidence B]; Bach2, Bhlhe22, Maf, Mnt, Nrf1, Rfx5 [ReMap, DoRothEA confidence D]; Cebpa, Ctcf, E2f1, E2f4, Esr1, Ets1, Fos, Foxa1, Foxp1, Hnf4a, Mitf, Stat1 [PAZAR, DoRothEA confidence D]; Egr1 [HOCOMOCO, PAZAR, DoRothEA confidence C]; Gata3, Tfap2c [ARACNe-GTEx, PAZAR, DoRothEA confidence D]

Target: Bicdl1
Identifier: A0JNT9
Protein name: BICD family-like cargo adapter 1